Glycine biosynthesis in Sphingomonas rhizophila

Class: Amino-acid biosynthesis. Proteins placed by automatic annotation (unreviewed entries).

Sub-pathway: glycine from L-serine
Step 1 of 1: glycine hydroxymethyltransferase (EC 2.1.2.1). Genes: glyA (H9L12_06205, A0A7G9SDZ2)
  (6R)-5,10-methylene-5,6,7,8-tetrahydrofolate + glycine + H2O = (6S)-5,6,7,8-tetrahydrofolate + L-serine [RHEA:15481]
